Circadian rhythm - fly - Xenopus tropicalis (tropical clawed frog)
KEGG pathway xtr04711
Organism: Xenopus tropicalis (tropical clawed frog) (Eukaryotes > Animals > Amphibians > Anura)
Projected from a reference pathway through KEGG orthologs, so not all of it need apply to this organism.
Class: Organismal Systems > Environmental adaptation

Circadian rhythm is an internal biological clock, which enables to sustain an approximately 24-hour rhythm in the absence of environmental cues. In the fruit fly Drosophila melanogaster, seven genes that contribute to the central clock function are known: period (per), timeless (tim), Clock (Clk), cycle (cyc), vrille (vri), double-time (dbt), and shaggy (sgg). The core of the circadian clock consists of molecular feedback loops where per and tim gene products (PER and TIM proteins) eventually turn off their own transcription. The CLK/CYC heterodimer activates transcription of per and tim genes, while the PER and TIM repressor proteins accumulate in the cytoplasm. After nuclear entry of PER and TIM, transcription is inhibited by direct binding of the PER/TIM heterodimer to the CLK/CYC heterodimer. This shutoff lasts until the PER and TIM proteins are degraded allowing a new round of transcription to occur.

## Interactions and regulation (reference wiring, genes placed by orthology)
  csnk1e phosphorylates per2.
  per2 activates the complex of csnk1e + per2.
  The complex of csnk1e + per2 changes state to the complex of csnk1e + per2.
  The complex of csnk1e + per2 changes state to the complex of csnk1e + per2.
  The complex of csnk1e + per2 inhibits the complex of bmal1 + clock.
  The complex of bmal1 + clock induces expression of per2 and hlf.
  hlf induces expression of clock and bmal1.
  The complex of lsm12 + atxn2l/atxn2 indirectly activates per2.

## Genes
  clock (100038163): circadian locomoter output cycles protein kaput [K02223; EC 2.3.1.48]
  bmal1 (100422809): aryl hydrocarbon receptor nuclear translocator-like protein 1 [K02296]
  per2 (100151702): period circadian protein homolog 2 [K02633]
  gsk3b (100489648): glycogen synthase kinase-3 beta isoform X1 [K03083; EC 2.7.11.26]
  csnk1e (496553): casein kinase I [K08960; EC 2.7.11.1]
  hlf (100489797): hepatic leukemia factor isoform X2 [K09057]
  atxn2l (100216248): ataxin-2 [K23625]
  atxn2 (100490147): ataxin-2 [K23625]
  lsm12 (394627): protein LSM12 [K23643]
